Riboflavin biosynthesis in Fulvimarina pelagi HTCC2506

Class: Cofactor biosynthesis. Proteins placed by automatic annotation (unreviewed entries).

Sub-pathway: 2-hydroxy-3-oxobutyl phosphate from D-ribulose 5-phosphate
Step 1 of 1: 3,4-dihydroxy-2-butanone-4-phosphate synthase (EC 4.1.99.12). Genes: ribB (FP2506_09916, Q0G5B3)
  D-ribulose 5-phosphate = (2S)-2-hydroxy-3-oxobutyl phosphate + formate + H(+) [RHEA:18457]

Sub-pathway: 5-amino-6-(D-ribitylamino)uracil from GTP
Step 1 of 4: GTP cyclohydrolase II (EC 3.5.4.25). Genes: ribA (FP2506_06266, Q0G7E3)
  GTP + 4 H2O = 2,5-diamino-6-hydroxy-4-(5-phosphoribosylamino)-pyrimidine + formate + 2 phosphate + 3 H(+) [RHEA:23704]
Step 2 of 4: diaminohydroxyphosphoribosylaminopyrimidine deaminase (EC 3.5.4.26); 5-amino-6-(5-phosphoribosylamino)uracil reductase (EC 1.1.1.193). Genes: FP2506_07846 (Q0G6H7)
  2,5-diamino-6-hydroxy-4-(5-phosphoribosylamino)-pyrimidine + H2O + H(+) = 5-amino-6-(5-phospho-D-ribosylamino)uracil + NH4(+) [RHEA:21868]
  5-amino-6-(5-phospho-D-ribitylamino)uracil + NADP(+) = 5-amino-6-(5-phospho-D-ribosylamino)uracil + NADPH + H(+) [RHEA:17845]

Sub-pathway: riboflavin from 2-hydroxy-3-oxobutyl phosphate and 5-amino-6-(D-ribitylamino)uracil
Step 1 of 2: 6,7-dimethyl-8-ribityllumazine synthase (EC 2.5.1.78). Genes: ribH (FP2506_07836, Q0G6H9)
  (2S)-2-hydroxy-3-oxobutyl phosphate + 5-amino-6-(D-ribitylamino)uracil = 6,7-dimethyl-8-(1-D-ribityl)lumazine + phosphate + 2 H2O + H(+) [RHEA:26152]
